beta-Lactam resistance - Mycolicibacterium duvalii
KEGG pathway mdu01501
Organism: Mycolicibacterium duvalii (Prokaryotes > Bacteria > Actinomycetota > Mycolicibacterium)
Projected from a reference pathway through KEGG orthologs, so not all of it need apply to this organism.
Only part of this genome's gene assignments is listed here.
Class: Human Diseases > Drug resistance: antimicrobial

The beta-lactam antibiotics are the most widely used group of antibiotics, which exert their effect by interfering with the structural crosslinking of peptidoglycans in bacterial cell walls. Over the past decades, a rapid increase in the number of beta-lactam-resistant clinical isolates is observed. Bacterial resistance to beta-lactam antibiotics can be achieved by any of the following strategies: producing inactivating enzymes called beta-lactamases, altering the beta-lactam targets of penicillin-binding proteins (PBPs), reducing transport of beta-lactams into the periplasmic space via changes in porins, and using the mechanisms for exclusion of beta-lactams by way of efflux pumps. Resistance may result from intrinsic properties of organisms, through gene mutations, and through plasmid- and transposon-specified genes.

Interactions and regulation (reference wiring, genes placed by orthology)
- Key: -> activation, -| inhibition, => induced expression, =| repressed expression, --- binding, -+- dissociation, ..> indirect effect, -/- lost interaction, ... state change.
- beta-Lactam antibiotics -| pbpB

Genes
- pbpB (MDUV_09030): cell division protein FtsI (penicillin-binding protein 3) [K03587; EC 3.4.16.4]
